Organism: Cyanidioschyzon merolae
Source: MapMan bin assignment (Mercator4 X4, Ensembl Plants 39)

Genes assigned to this bin (1):
- CYME_CMT330C (mitochondrial ribosomal protein S2, mitochondrial precursor)

MapMan bin: Protein biosynthesis > organelle translation machineries > mitochondrial ribosome > small subunit proteome > mtRPS2 component
Identifier: 17.6.1.2.1
Parent bin: Protein biosynthesis > organelle translation machineries > mitochondrial ribosome > small subunit proteome
